Adenosylcobalamin biosynthesis in Oceanospirillum linum

Class: Cofactor biosynthesis. Proteins placed by automatic annotation (unreviewed entries).

Sub-pathway: adenosylcobalamin from cob(II)yrinate a,c-diamide
Step 2 of 7: corrinoid adenosyltransferase (EC 2.5.1.17). Genes: BTA35_0207500 (A0A1T1HDP3)
  2 cob(II)alamin + reduced [electron-transfer flavoprotein] + 2 ATP = 2 adenosylcob(III)alamin + 2 triphosphate + oxidized [electron-transfer flavoprotein] + 3 H(+) [RHEA:28671]
  2 cob(II)yrinate a,c diamide + reduced [electron-transfer flavoprotein] + 2 ATP = 2 adenosylcob(III)yrinate a,c-diamide + 2 triphosphate + oxidized [electron-transfer flavoprotein] + 3 H(+) [RHEA:11528]
Step 5 of 7: adenosylcobinamide-phosphate guanylyltransferase (EC 2.7.7.62); adenosylcobinamide kinase (EC 2.7.1.156). Genes: BTA35_0201875 (A0A1T1HEN5)
  adenosylcob(III)inamide phosphate + GTP + H(+) = adenosylcob(III)inamide-GDP + diphosphate [RHEA:22712]
  adenosylcob(III)inamide + GTP = adenosylcob(III)inamide phosphate + GDP + H(+) [RHEA:15765]
  adenosylcob(III)inamide + ATP = adenosylcob(III)inamide phosphate + ADP + H(+) [RHEA:15769]
Step 7 of 7: adenosylcobinamide-GDP ribazoletransferase (EC 2.7.8.26). Genes: cobS (BTA35_0211960, A0A1T1H9W5)
  alpha-ribazole + adenosylcob(III)inamide-GDP = adenosylcob(III)alamin + GMP + H(+) [RHEA:16049]
  alpha-ribazole 5'-phosphate + adenosylcob(III)inamide-GDP = adenosylcob(III)alamin 5'-phosphate + GMP + H(+) [RHEA:23560]

Not placed at a step:
Other members. Genes: cobD (BTA35_0201860, A0A1T1HEK2), cobQ (BTA35_0201865, A0A1T1HGG7)
